Urate degradation in Novosphingobium resinovorum

Class: Purine metabolism. Proteins placed by automatic annotation (unreviewed entries).

Sub-pathway: (S)-allantoin from urate
Step 3 of 3: 2-oxo-4-hydroxy-4-carboxy-5-ureidoimidazoline decarboxylase (EC 4.1.1.97). Genes: BES08_00650 (A0A1D8A046)
  5-hydroxy-2-oxo-4-ureido-2,5-dihydro-1H-imidazole-5-carboxylate + H(+) = (S)-allantoin + CO2 [RHEA:26301]
